A KEGG organism pathway
Organism: Pistacia vera (pistachio) (Eukaryotes > Plants > Eudicots > Sumac family)
Derived from the reference map by orthology, which does not show that the pathway is active here.

Reaction sequence 1
1. L-Glutamate => gamma-L-Glutamyl-L-cysteine. ATP + L-Glutamate + L-Cysteine <=> ADP + Orthophosphate + gamma-L-Glutamyl-L-cysteine (R00894, EC 6.3.2.2). Catalysed by glutamate---cysteine ligase: 116136910, 116136964.
2. gamma-L-Glutamyl-L-cysteine => Glutathione. ATP + gamma-L-Glutamyl-L-cysteine + Glycine <=> ADP + Orthophosphate + Glutathione (R00497, EC 6.3.2.3). Catalysed by glutathione synthase: 116119802, 116134865.

Further reactions
- gamma-L-Glutamyl-L-cysteine => L-Cysteine + 5-Oxoproline. gamma-L-Glutamyl-L-cysteine <=> 5-Oxoproline + L-Cysteine (R02743, EC 4.3.2.9). Catalysed by gamma-glutamylcyclotransferase, plant: 116113062, 116139717.
- 5-Oxoproline => L-Glutamate. ATP + 5-Oxoproline + 2 H2O <=> ADP + Orthophosphate + L-Glutamate (R00251, EC 3.5.2.9). Catalysed by 5-oxoprolinase (ATP-hydrolysing): 116134423.
- NADPH + Glutathione disulfide => NADP+ + Glutathione. 2 Glutathione + NADP+ <=> Glutathione disulfide + NADPH + H+ (R00115, EC 1.8.1.7). Catalysed by glutathione reductase (NADPH): 116116928, 116125396.
- Glutathione => Glutathione disulfide. Hydrogen peroxide + 2 Glutathione <=> Glutathione disulfide + 2 H2O (R00274, EC 1.11.1.9). Catalysed by glutathione peroxidase: 116121730, 116121734, 116121736, 116122012, 116123832, 116136702, 116136703, 116136981, 116136984, 116136985, 116138159.
- Glutathione => Cys-Gly + L-Glutamate. Glutathione + H2O <=> Cys-Gly + L-Glutamate (R00494, EC 3.4.19.13). Catalysed by gamma-glutamyltranspeptidase / glutathione hydrolase / leukotriene-C4 hydrolase: 116121265, 116126040.
- Cys-Gly => Glycine + L-Cysteine. Cys-Gly + H2O <=> L-Cysteine + Glycine (R00899, EC 3.4.11.1, 3.4.11.2). Catalysed by leucyl aminopeptidase: 116132768; aminopeptidase N: 116134076.
- Glutathione <=> Glutathione disulfide. Dehydroascorbate + 2 Glutathione <=> Glutathione disulfide + Ascorbate (R01108, EC 1.8.5.1). Catalysed by glutathione dehydrogenase/transferase: 116115920, 116126915.
- Glutathione + L-Amino acid => (5-L-Glutamyl)-L-amino acid + Cys-Gly. Glutathione + L-Amino acid <=> Cys-Gly + (5-L-Glutamyl)-L-amino acid (R01262, EC 2.3.2.2). Catalysed by gamma-glutamyltranspeptidase / glutathione hydrolase / leukotriene-C4 hydrolase: 116121265, 116126040.
- (5-L-Glutamyl)-L-amino acid <=> 5-Oxoproline + L-Amino acid (R03749, EC 4.3.2.9). Catalysed by gamma-glutamylcyclotransferase, plant: 116113062, 116139717.
- RX + Glutathione => R-S-Glutathione. RX + Glutathione <=> Halide + R-S-Glutathione (R03522, EC 2.5.1.18). Catalysed by glutathione S-transferase: 116104866, 116105934, 116105938, 116107793, 116107809, 116108992, 116109528, 116109699, 116110839, 116110840, 116113931, 116114402, 116115012, 116115013, 116115022, 116115024, 116115426, 116116819, 116116831, 116117334, 116118093, 116118297, 116119007, 116119593, 116119595, 116119598, 116119884, 116120977, 116120992, 116121146, 116121148, 116122064, 116122442, 116122444, 116123318, 116123934, 116124578, 116124581, 116124944, 116127701, 116127703, 116129540, 116129568, 116132291, 116132754, 116132821, 116134903, 116135779, 116135780, 116135873, 116135881, 116136172, 116136727, 116136743, 116136766, 116137050, 116137822, 116139896, 116139919, 116140550, 116141266, 116141273, 116141291, 116141600, 116142226, 116142227, 116142240, 116142272, 116144407, 116145020, 116145023, 116145078, 116145098, 116146591; glutathione dehydrogenase/transferase: 116115920, 116126915.
- R-S-Glutathione => R-S-Cysteinylglycine + L-Glutamate. R-S-Glutathione + H2O <=> R-S-Cysteinylglycine + L-Glutamate (R03916, EC 2.3.2.2). Catalysed by gamma-glutamyltranspeptidase / glutathione hydrolase / leukotriene-C4 hydrolase: 116121265, 116126040.
- R-S-Cysteinylglycine => S-Substituted L-cysteine + Glycine. R-S-Cysteinylglycine + H2O <=> S-Substituted L-cysteine + Glycine (R04951, EC 3.4.11.1, 3.4.11.2). Catalysed by leucyl aminopeptidase: 116132768; aminopeptidase N: 116134076.
- Glutathione => Glutathione disulfide. 2 Glutathione + ROOH <=> Glutathione disulfide + H2O + ROH (R12578, EC 1.11.1.27). Catalysed by peroxiredoxin 6: 116114468.
- Tryparedoxin => Tryparedoxin disulfide. 2'-Deoxyribonucleoside diphosphate + Tryparedoxin disulfide + H2O <=> Ribonucleoside diphosphate + Tryparedoxin (R08363, EC 1.17.4.1). Catalysed by ribonucleoside-diphosphate reductase subunit M1: 116132933, 116132979, 116141402, 116141403; ribonucleoside-diphosphate reductase subunit M2: 116122512, 116122545.
- Trypanothione => Trypanothione disulfide. 2'-Deoxyribonucleoside diphosphate + Trypanothione disulfide + H2O <=> Ribonucleoside diphosphate + Trypanothione (R08364, EC 1.17.4.1). Catalysed by ribonucleoside-diphosphate reductase subunit M1: 116132933, 116132979, 116141402, 116141403; ribonucleoside-diphosphate reductase subunit M2: 116122512, 116122545.
- NADP+ => NADPH. Isocitrate + NADP+ <=> 2-Oxoglutarate + CO2 + NADPH + H+ (R00267, EC 1.1.1.42). Catalysed by isocitrate dehydrogenase: 116107715, 116117998, 116142076.
- NADP+ => NADPH. 6-Phospho-D-gluconate + NADP+ <=> D-Ribulose 5-phosphate + CO2 + NADPH + H+ (R01528, EC 1.1.1.44). Catalysed by 6-phosphogluconate dehydrogenase: 116122643, 116122645, 116137731, 116139902, 116145343.
- NADP+ => NADPH. beta-D-Glucose 6-phosphate + NADP+ <=> D-Glucono-1,5-lactone 6-phosphate + NADPH + H+ (R02736, EC 1.1.1.363, 1.1.1.49). Catalysed by glucose-6-phosphate 1-dehydrogenase: 116110366, 116123099, 116123122, 116131264, 116139780, 116141948.
- Ascorbate => Dehydroascorbate. Ascorbate + Hydrogen peroxide <=> Dehydroascorbate + 2 H2O (R00644, EC 1.11.1.11). Catalysed by L-ascorbate peroxidase: 116124157, 116126833, 116129839, 116129862, 116131607, 116138091, 116145613.
- L-Ornithine => Putrescine. L-Ornithine <=> Putrescine + CO2 (R00670, EC 4.1.1.17). Catalysed by ornithine decarboxylase: 116119081, 116123840.
- Putrescine => Spermidine. S-Adenosylmethioninamine + Putrescine <=> 5'-Methylthioadenosine + Spermidine (R01920, EC 2.5.1.16). Catalysed by spermidine synthase: 116121326, 116133293, 116135676.
- Cadaverine => Aminopropylcadaverine. S-Adenosylmethioninamine + Cadaverine <=> 5'-Methylthioadenosine + Aminopropylcadaverine (R08359, EC 2.5.1.16). Catalysed by spermidine synthase: 116121326, 116133293, 116135676.

Other genes on the map
- 116132358: ribonucleoside-diphosphate reductase small chain

The pathway described above: Glutathione metabolism - Pistacia vera (pistachio)
KEGG pathway pvy00480
Class: Metabolism > Metabolism of other amino acids

Modules complete in this genome
- Glutathione biosynthesis, glutamate => glutathione (M00118)
